A KEGG organism pathway
Organism: Mannheimia bovis (Prokaryotes > Bacteria > other Gammaproteobacteria > Mannheimia)
Projected from a reference pathway through KEGG orthologs, so not all of it need apply to this organism.

Reactions:
* 2-Oxo-3-hydroxy-4-phosphobutanoate <=> O-Phospho-4-hydroxy-L-threonine. O-Phospho-4-hydroxy-L-threonine + 2-Oxoglutarate <=> 2-Oxo-3-hydroxy-4-phosphobutanoate + L-Glutamate (R05085, EC 2.6.1.52). Catalysed by phosphoserine aminotransferase: serC (ICJ55_08275).
* O-Phospho-4-hydroxy-L-threonine => 4-Hydroxy-L-threonine. O-Phospho-4-hydroxy-L-threonine + H2O <=> 4-Hydroxy-L-threonine + Orthophosphate (R05086, EC 4.2.3.1). Catalysed by threonine synthase: thrC (ICJ55_03895).
* Pyridoxal => Pyridoxal phosphate. ATP + Pyridoxal <=> ADP + Pyridoxal phosphate (R00174, EC 2.7.1.35). Catalysed by pyridoxine kinase: pdxY (ICJ55_03135).
* Pyridoxine => Pyridoxine phosphate. ATP + Pyridoxine <=> ADP + Pyridoxine phosphate (R01909, EC 2.7.1.35). Catalysed by pyridoxine kinase: pdxY.
* Pyridoxamine => Pyridoxamine phosphate. ATP + Pyridoxamine <=> ADP + Pyridoxamine phosphate (R02493, EC 2.7.1.35). Catalysed by pyridoxine kinase: pdxY.

The pathway described above: Vitamin B6 metabolism - Mannheimia bovis
KEGG pathway mbos00750
Class: Metabolism > Metabolism of cofactors and vitamins
